RNA biosynthesis > DNA-dependent RNA polymerase (Pol) complexes > Pol IV catalytic components
Sorghum bicolor, MapMan bin assignment (PLAZA 5.0)

Identifier: 15.1.4
Parent bin: RNA biosynthesis > DNA-dependent RNA polymerase (Pol) complexes
Child terms with annotated genes: RNA biosynthesis > DNA-dependent RNA polymerase (Pol) complexes > Pol IV catalytic components > subunit 1 (1); RNA biosynthesis > DNA-dependent RNA polymerase (Pol) complexes > Pol IV catalytic components > subunit 2 (3)

RNA biosynthesis > DNA-dependent RNA polymerase (Pol) complexes > Pol IV catalytic components > subunit 1 (1):
LOC8060411

RNA biosynthesis > DNA-dependent RNA polymerase (Pol) complexes > Pol IV catalytic components > subunit 2 (3):
- LOC8068462 (DNA-directed RNA polymerases IV and V subunit 2)
- LOC8080883 (DNA-directed RNA polymerases IV and V subunit 2)
- LOC8085255 (DNA-directed RNA polymerases IV and V subunit 2)
